L-arginine biosynthesis in Streptomyces antimycoticus

Class: Amino-acid biosynthesis. Proteins placed by automatic annotation (unreviewed entries).

Sub-pathway: N(2)-acetyl-L-ornithine from L-glutamate
Step 1 of 4: amino-acid N-acetyltransferase (EC 2.3.1.1); glutamate N-acetyltransferase (EC 2.3.1.35). Genes: argJ (SANT12839_077220, A0A4D4KJA1)
  L-glutamate + acetyl-CoA = N-acetyl-L-glutamate + CoA + H(+) [RHEA:24292]
  N(2)-acetyl-L-ornithine + L-glutamate = N-acetyl-L-glutamate + L-ornithine [RHEA:15349]
Step 2 of 4: acetylglutamate kinase (EC 2.7.2.8). Genes: argB (SANT12839_077230, A0A4D4KCG8)
  N-acetyl-L-glutamate + ATP = N-acetyl-L-glutamyl 5-phosphate + ADP [RHEA:14629]
Step 3 of 4: N-acetyl-gamma-glutamyl-phosphate reductase (EC 1.2.1.38). Genes: argC (SANT12839_077210, A0A4D4KL91)
  N-acetyl-L-glutamate 5-semialdehyde + phosphate + NADP(+) = N-acetyl-L-glutamyl 5-phosphate + NADPH + H(+) [RHEA:21588]
Step 4 of 4: acetylornithine transaminase (EC 2.6.1.11). Genes: argD (SANT12839_077240, A0A4D4KET3)
  N(2)-acetyl-L-ornithine + 2-oxoglutarate = N-acetyl-L-glutamate 5-semialdehyde + L-glutamate [RHEA:18049]

Sub-pathway: carbamoyl phosphate from bicarbonate
Step 1 of 1: carbamoyl-phosphate synthase (glutamine-hydrolyzing) (EC 6.3.5.5). Genes: carA (SANT12839_078390, A0A4D4KKR9)
  hydrogencarbonate + L-glutamine + 2 ATP + H2O = carbamoyl phosphate + L-glutamate + 2 ADP + phosphate + 2 H(+) [RHEA:18633]
  L-glutamine + H2O = L-glutamate + NH4(+) [RHEA:15889]
Step 1 of 1: carbamoyl-phosphate synthase (glutamine-hydrolyzing) (EC 6.3.5.5); carbamoyl-phosphate synthase (ammonia) (EC 6.3.4.16). Genes: carB (SANT12839_078400, A0A4D4KKE3)
  hydrogencarbonate + L-glutamine + 2 ATP + H2O = carbamoyl phosphate + L-glutamate + 2 ADP + phosphate + 2 H(+) [RHEA:18633]
  hydrogencarbonate + NH4(+) + 2 ATP = carbamoyl phosphate + 2 ADP + phosphate + 2 H(+) [RHEA:18029]

Sub-pathway: L-arginine from L-ornithine and carbamoyl phosphate
Step 2 of 3: argininosuccinate synthase (EC 6.3.4.5). Genes: argG_1 (SANT12839_011230, A0A4D4JU12), argG_2 (SANT12839_077380, A0A4D4KJ85)
  L-citrulline + L-aspartate + ATP = 2-(N(omega)-L-arginino)succinate + AMP + diphosphate + H(+) [RHEA:10932]
Step 3 of 3: argininosuccinate lyase (EC 4.3.2.1). Genes: argH_1 (SANT12839_077390, A0A4D4KKH7)
  2-(N(omega)-L-arginino)succinate = fumarate + L-arginine [RHEA:24020]

Not placed at a step:
Other members. Genes: argR (SANT12839_077250, A0A4D4KLV3), argH_2 (SANT12839_090680, A0A4D4KMS1)
